Solute transport > primary active transport > V-type ATPase complex > peripheral V1 subcomplex > subunit D
Ananas comosus, MapMan bin assignment (PLAZA 5.0)

Identifier: 24.1.1.2.4
Parent bin: Solute transport > primary active transport > V-type ATPase complex > peripheral V1 subcomplex

Genes assigned to this bin (1):
- Aco014706
